Organism: Olea europaea
Source: MapMan bin assignment (PLAZA 5.0)

Voltage-gated anion channel (6):
Oeu013617.1, Oeu027768.1, Oeu028693.1, Oeu040123.1, Oeu042155.1, Oeu060917.1

Outer membrane porin (2):
Oeu016871.1, Oeu019572.1

Outer membrane porin (1):
Oeu008100.1

Outer membrane porin (2):
Oeu009869.1, Oeu002842.1

Outer membrane porin (2):
Oeu053428.1, Oeu033086.1

Outer membrane porin (3):
Oeu029226.1 Oeu006002.1 Oeu007769.1

MapMan bin: Solute transport > porins
Identifier: 24.4
Parent bin: Solute transport
Child terms with annotated genes: Solute transport > porins > voltage-gated anion channel (VDAC) (6); Solute transport > porins > outer membrane porin (OEP21) (2); Solute transport > porins > outer membrane porin (OEP23) (1); Solute transport > porins > outer membrane porin (OEP24) (2); Solute transport > porins > outer membrane porin (OEP37) (2); Solute transport > porins > outer membrane porin (OEP40) (3)
